A KEGG organism pathway
Organism: Engelhardtia mirabilis (Prokaryotes > Bacteria > Planctomycetota > Engelhardtia)
Projected from a reference pathway through KEGG orthologs, so not all of it need apply to this organism.
Only part of this genome's gene assignments is listed here.

## Reactions
  1-Hydroxymethylnaphthalene => 1-Naphthaldehyde. 1-Hydroxymethylnaphthalene + NAD+ <=> 1-Naphthaldehyde + NADH + H+ (R06917, EC 1.1.1.1). Catalysed by S-(hydroxymethyl)glutathione dehydrogenase / alcohol dehydrogenase: flhA_1 (Pla133_34190).
  (2-Naphthyl)methanol => 2-Naphthaldehyde. (2-Naphthyl)methanol + NAD+ <=> 2-Naphthaldehyde + NADH + H+ (R06927, EC 1.1.1.1). Catalysed by S-(hydroxymethyl)glutathione dehydrogenase / alcohol dehydrogenase: flhA_1.

This pathway is Naphthalene degradation - Engelhardtia mirabilis.
KEGG pathway pbap00626
Class: Metabolism > Xenobiotics biodegradation and metabolism
